# Atxn7
Organism: Rattus norvegicus (translated from human by orthology)
Identifier: A0A8I5ZME5

Regulation collected from pathway and interaction resources:
Signalling regulators without a cited paper, each acts on Atxn7: Crebbp [iPTMnet]
A0A0G2JSI8 regulates transcription of Atxn7 [HTRIdb; PMID 20610535]
A0A8I5ZMQ8 induces transcription of Atxn7 [ExTRI, PAZAR, TRRUST, DoRothEA confidence A; PMID 21689595]
Foxa1 regulates transcription of Atxn7 [PAZAR, ReMap, DoRothEA confidence B; PMID 21572391]
Foxp3 regulates transcription of Atxn7 [HTRIdb; PMID 20554955]
Binding partners, no direction known: A6HSQ5 [HPRD, SPIKE; PMID 16713569]; Cep72 [InnateDB, Lit-BM-17; PMID 21078624]; Kat2a [HPRD, SPIKE; PMID 15115762, 17145710]; Ltbp4 [InnateDB, Lit-BM-17; PMID 21078624]; Megf8 [InnateDB, Lit-BM-17; PMID 21078624]; Noc2l [InnateDB, Lit-BM-17; PMID 21078624]; Nup62 [InnateDB, Lit-BM-17; PMID 21078624]; Psmc1 [HPRD, Lit-BM-17, SPIKE; PMID 11734547, 16713569]; Rad23a [HPRD, SPIKE; PMID 16713569]; Sorbs1 [IntAct, Lit-BM-17; PMID 23892081]; Taf10 [HPRD, IntAct, SPIKE; PMID 15115762, 17145710]; Tp53bp2 [HPRD, SPIKE; PMID 16713569]